L-tryptophan biosynthesis in Mesobaculum littorinae

Class: Amino-acid biosynthesis. Proteins placed by automatic annotation (unreviewed entries).

Sub-pathway: L-tryptophan from chorismate
Step 1 of 5: anthranilate synthase (EC 4.1.3.27). Genes: trpE (EKE94_01280, A0A438AL42)
  chorismate + L-glutamine = anthranilate + pyruvate + L-glutamate + H(+) [RHEA:21732]
Step 2 of 5: anthranilate phosphoribosyltransferase (EC 2.4.2.18). Genes: trpD (EKE94_01760, A0A438ALL7)
  N-(5-phospho-beta-D-ribosyl)anthranilate + diphosphate = 5-phospho-alpha-D-ribose 1-diphosphate + anthranilate [RHEA:11768]
Step 3 of 5: phosphoribosylanthranilate isomerase (EC 5.3.1.24). Genes: trpF (EKE94_14750, A0A438AEZ1)
  N-(5-phospho-beta-D-ribosyl)anthranilate = 1-(2-carboxyphenylamino)-1-deoxy-D-ribulose 5-phosphate [RHEA:21540]
Step 4 of 5: indole-3-glycerol-phosphate synthase (EC 4.1.1.48). Genes: trpC (EKE94_00845, A0A438AKN4)
  1-(2-carboxyphenylamino)-1-deoxy-D-ribulose 5-phosphate + H(+) = (1S,2R)-1-C-(indol-3-yl)glycerol 3-phosphate + CO2 + H2O [RHEA:23476]
Step 5 of 5: tryptophan synthase (EC 4.2.1.20). Genes: trpA (EKE94_14705, A0A438AF07), trpB (EKE94_14745, A0A438AF08)
  (1S,2R)-1-C-(indol-3-yl)glycerol 3-phosphate + L-serine = D-glyceraldehyde 3-phosphate + L-tryptophan + H2O [RHEA:10532]
